A KEGG organism pathway
Organism: Pseudomonas psychrophila (Prokaryotes > Bacteria > other Gammaproteobacteria > Pseudomonas)
Genes are placed on KEGG's reference pathway by orthology. The organism may not use every step.

## Reaction sequence 1 (genes listed for only part of it)
1. Triacylglycerol => 1,2-Diacyl-sn-glycerol. Triacylglycerol + H2O <=> 1,2-Diacyl-sn-glycerol + Fatty acid (R02250, EC 3.1.1.3). Catalysed by triacylglycerol lipase: G5J76_13670.
2. 1,2-Diacyl-sn-glycerol => 1-Acylglycerol. 1,2-Diacyl-sn-glycerol + H2O <=> 1-Acylglycerol + Fatty acid (R02687, EC 3.1.1.3). Catalysed by triacylglycerol lipase: G5J76_13670.
3. 1-Acylglycerol => Glycerol. Reaction R01351. No gene is listed for this step.

## Further reactions
  sn-Glycerol 3-phosphate => 1-Acyl-sn-glycerol 3-phosphate. sn-Glycerol 3-phosphate + Acyl-CoA <=> 1-Acyl-sn-glycerol 3-phosphate + CoA (R00851, EC 2.3.1.15). Catalysed by glycerol-3-phosphate O-acyltransferase: plsB (G5J76_21730).
  1-Acyl-sn-glycerol 3-phosphate => Phosphatidate. Phosphatidate + CoA <=> 1-Acyl-sn-glycerol 3-phosphate + Acyl-CoA (R02241, EC 2.3.1.51). Catalysed by 1-acyl-sn-glycerol-3-phosphate acyltransferase: G5J76_03005, G5J76_10140.
  Glycerol => sn-Glycerol 3-phosphate. ATP + Glycerol <=> ADP + sn-Glycerol 3-phosphate (R00847, EC 2.7.1.30). Catalysed by glycerol kinase: glpK (G5J76_07805).
  Acyl phosphate + sn-Glycerol 3-phosphate => 1-Acyl-sn-glycerol 3-phosphate. Acyl phosphate + sn-Glycerol 3-phosphate <=> 1-Acyl-sn-glycerol 3-phosphate + Orthophosphate (R12241, EC 2.3.1.275). Catalysed by acyl phosphate:glycerol-3-phosphate acyltransferase: plsY (G5J76_05130).
  1,2-Diacyl-sn-glycerol => Phosphatidate. ATP + 1,2-Diacyl-sn-glycerol <=> ADP + Phosphatidate (R02240, EC 2.7.1.107). Catalysed by diacylglycerol kinase (ATP): G5J76_08245.
  Digalactosyl-diacylglycerol => 1,2-Diacyl-3-beta-D-galactosyl-sn-glycerol. Digalactosyl-diacylglycerol + H2O <=> 1,2-Diacyl-3-beta-D-galactosyl-sn-glycerol + D-Galactose (R04470, EC 3.2.1.22). Catalysed by alpha-galactosidase: G5J76_14195.
  D-Glycerate => 2-Phospho-D-glycerate. D-Glycerate + ATP <=> 2-Phospho-D-glycerate + ADP (R08572, EC 2.7.1.165). Catalysed by glycerate 2-kinase: G5J76_14790.
  Glycerol <=> D-Glyceraldehyde. Glycerol + NADP+ <=> D-Glyceraldehyde + NADPH + H+ (R01041, EC 1.1.1.2). Catalysed by alcohol dehydrogenase (NADP+): G5J76_10060.
  Acyl-[acyl-carrier protein] => Acyl phosphate. Acyl-[acyl-carrier protein] + Orthophosphate <=> Acyl phosphate + Acyl-carrier protein (R12240, EC 2.3.1.274). Catalysed by phosphate acyltransferase: plsX (G5J76_09620).

Name of this pathway: Glycerolipid metabolism - Pseudomonas psychrophila
KEGG pathway ppsh00561
Class: Metabolism > Lipid metabolism
